Base excision repair - Shewanella livingstonensis
KEGG pathway slj03410
Organism: Shewanella livingstonensis (Prokaryotes > Bacteria > other Gammaproteobacteria > Shewanella)
The steps and any description are KEGG's general ones. This genome's genes are matched to them by orthology.
Class: Genetic Information Processing > Replication and repair

Base excision repair (BER) is the predominant DNA damage repair pathway for the processing of small base lesions, derived from oxidation and alkylation damages. BER is normally defined as DNA repair initiated by lesion-specific DNA glycosylases and completed by either of the two sub-pathways: short-patch BER where only one nucleotide is replaced and long-patch BER where 2-13 nucleotides are replaced. Each sub-pathway of BER relies on the formation of protein complexes that assemble at the site of the DNA lesion and facilitate repair in a coordinated fashion. This process of complex formation appears to provide an increase in specificity and efficiency to the BER pathway, thereby facilitating the maintenance of genome integrity by preventing the accumulation of highly toxic repair intermediates.

Genes:
* EGC82_10250: endonuclease III [K10773; EC 3.2.2.-, 4.2.99.18]
* EGC82_17550: uracil-DNA glycosylase [K03648; EC 3.2.2.27]
* EGC82_16525: adenine DNA glycosylase [K03575; EC 3.2.2.31]
* EGC82_00345: bifunctional DNA-formamidopyrimidine glycosylase/DNA-(apurinic or apyrimidinic site) lyase [K10563; EC 3.2.2.23, 4.2.99.18]
* EGC82_15395: DNA-3-methyladenine glycosylase 2 family protein [K13529; EC 3.2.2.21]
* EGC82_01155: DNA-3-methyladenine glycosylase I [K01246; EC 3.2.2.20]
* EGC82_14210: exodeoxyribonuclease III [K01142; EC 3.1.11.2]
* polA (EGC82_00465): DNA polymerase I [K02335; EC 2.7.7.7]
* recJ (EGC82_18270): single-stranded-DNA-specific exonuclease RecJ [K07462; EC 3.1.-.-]
* ligA (EGC82_08775): NAD-dependent DNA ligase LigA [K01972; EC 6.5.1.2]
